Pathway: Homologous recombination - Curtobacterium sp. BH-2-1-1
KEGG pathway cub03440
Organism: Curtobacterium sp. BH-2-1-1 (Prokaryotes > Bacteria > Actinomycetota > Curtobacterium)
Genes are placed on KEGG's reference pathway by orthology. The organism may not use every step.
Class: Genetic Information Processing > Replication and repair

## Genes
BJK06_02755: hypothetical protein [K03111]
BJK06_08185: single-stranded DNA-binding protein [K03111]
BJK06_08085: DNA replication/repair protein RecF [K03629]
BJK06_14050: recombination protein RecR [K06187]
BJK06_02080: recombinase RecA [K03553]
BJK06_00140: DNA polymerase I [K02335; EC 2.7.7.7]
BJK06_17565: Holliday junction DNA helicase RuvA [K03550]
BJK06_17570: Holliday junction DNA helicase RuvB [K03551; EC 5.6.2.4]
BJK06_17560: crossover junction endodeoxyribonuclease RuvC [K01159; EC 3.1.21.10]
BJK06_01490: ATP-dependent DNA helicase RecG [K03655; EC 5.6.2.4]
BJK06_15630: DNA polymerase III subunit alpha [K02337; EC 2.7.7.7]
BJK06_08095: DNA polymerase III subunit beta [K02338; EC 2.7.7.7]
BJK06_14045: hypothetical protein [K02343; EC 2.7.7.7]
BJK06_15770: DNA polymerase III subunit delta [K02340; EC 2.7.7.7]
BJK06_14155: DNA polymerase III subunit delta' [K02341; EC 2.7.7.7]
BJK06_03610: DNA polymerase III subunit epsilon [K02342; EC 2.7.7.7]
BJK06_17970: DNA polymerase III subunit epsilon [K02342; EC 2.7.7.7]
BJK06_00325: hypothetical protein [K04066; EC 5.6.2.4]
